Menaquinone biosynthesis in Clavibacter zhangzhiyongii

Class: Quinol/quinone metabolism. Proteins placed by automatic annotation (unreviewed entries).

Sub-pathway: menaquinol from 1,4-dihydroxy-2-naphthoate
Step 1 of 2: 1,4-dihydroxy-2-naphthoate polyprenyltransferase (EC 2.5.1.74). Genes: menA (H9X71_13970, A0A7L7Z1Q1)
  an all-trans-polyprenyl diphosphate + 1,4-dihydroxy-2-naphthoate + H(+) = a 2-demethylmenaquinol + CO2 + diphosphate [RHEA:26478]
Step 2 of 2: demethylmenaquinone methyltransferase (EC 2.1.1.163). Genes: ubiE (H9X71_13915, A0A7L7Z6N7)
  a 2-demethylmenaquinol + S-adenosyl-L-methionine = a menaquinol + S-adenosyl-L-homocysteine + H(+) [RHEA:42640]

Not placed at a step:
Member: o-succinylbenzoate synthase (EC 4.2.1.113). Genes: menC (H9X71_02530, A0A7L7Z3M3)
  (1R,6R)-6-hydroxy-2-succinyl-cyclohexa-2,4-diene-1-carboxylate = 2-succinylbenzoate + H2O [RHEA:10196]
Member: 2-succinyl-5-enolpyruvyl-6-hydroxy-3-cyclohexene-1-carboxylic-acid synthase (EC 2.2.1.9). Genes: menD (H9X71_13945, A0A7L7Z1U7)
  isochorismate + 2-oxoglutarate + H(+) = 5-enolpyruvoyl-6-hydroxy-2-succinyl-cyclohex-3-ene-1-carboxylate + CO2 [RHEA:25593]
Member: 1,4-dihydroxy-2-naphthoyl-CoA synthase (EC 4.1.3.36). Genes: menB (H9X71_02535, A0A7L7Z3F5)
  2-succinylbenzoyl-CoA + H(+) = 1,4-dihydroxy-2-naphthoyl-CoA + H2O [RHEA:26562]
